Pbr009229.1 targets
Pyrus bretschneideri, PlantRegMap

Method: promoter motif matches that lie in conserved elements or pass the FunTFBS conservation filter

Targets with a functional binding site (FunTFBS) (19):
Pbr004924.1 Pbr010520.1 Pbr011294.1 Pbr036497.1 Pbr041327.1 Pbr024913.1 Pbr028467.1 Pbr042333.1 Pbr007840.1 Pbr034842.1 Pbr015250.1 Pbr017405.1 Pbr008319.1 Pbr035378.1 Pbr011478.1 Pbr026946.1 Pbr009988.1 Pbr036525.1 Pbr019326.1

Targets with a motif in a conserved element (45):
Pbr022832.1, Pbr001276.1, Pbr028221.1, Pbr028398.1, Pbr030722.1, Pbr009262.1, Pbr003847.1, Pbr018672.1, Pbr020126.1, Pbr005951.1, Pbr028807.1, Pbr036460.1, Pbr011443.1, Pbr023312.1, Pbr029482.1, Pbr042043.1, Pbr028156.1, Pbr039135.1, Pbr009246.1, Pbr007291.1, Pbr014791.2, Pbr022528.1, Pbr014856.1, Pbr024016.1, Pbr026663.1,
Pbr020506.1, Pbr006873.1, Pbr013556.1, Pbr025102.1, Pbr000971.1, Pbr026061.1, Pbr021678.1, Pbr011348.1, Pbr016116.2, Pbr040055.1, Pbr035827.1, Pbr006414.1, Pbr011987.1, Pbr000471.1, Pbr021347.1, Pbr042028.1, Pbr000015.1, Pbr000627.2, Pbr036977.1, Pbr039769.1
